RNA biosynthesis > RNA polymerase II-dependent transcription > transcription elongation > PAF1C transcription initiation and elongation complex > component VIP5/RTF1
Tripterygium wilfordii, MapMan bin assignment (PLAZA 5.0)

Identifier: 15.3.5.1.3
Parent bin: RNA biosynthesis > RNA polymerase II-dependent transcription > transcription elongation > PAF1C transcription initiation and elongation complex

Genes assigned to this bin (1):
- TWI23G0181
